A KEGG organism pathway
Organism: Capra hircus (goat) (Eukaryotes > Animals > Mammals > Artiodactyla)
Projected from a reference pathway through KEGG orthologs, so not all of it need apply to this organism.

Reaction sequence 1
Step 1: Ammonia => Carbamoyl phosphate. 2 ATP + Ammonia + CO2 + H2O <=> 2 ADP + Orthophosphate + Carbamoyl phosphate (R00149, EC 6.3.4.16). Catalysed by carbamoyl-phosphate synthase (ammonia): CPS1 (102179612).
Step 2: Carbamoyl phosphate + L-Ornithine => L-Citrulline. Carbamoyl phosphate + L-Ornithine <=> Orthophosphate + L-Citrulline (R01398, EC 2.1.3.3). Catalysed by ornithine carbamoyltransferase: OTC (100860880).
Step 3: L-Citrulline + L-Aspartate => N-(L-Arginino)succinate. ATP + L-Citrulline + L-Aspartate <=> AMP + Diphosphate + N-(L-Arginino)succinate (R01954, EC 6.3.4.5). Catalysed by argininosuccinate synthase: ASS1 (100860879).
Step 4: N-(L-Arginino)succinate => L-Arginine + Fumarate. N-(L-Arginino)succinate <=> Fumarate + L-Arginine (R01086, EC 4.3.2.1). Catalysed by argininosuccinate lyase: ASL (100860854).
Step 5: L-Arginine => L-Ornithine + Urea. L-Arginine + H2O <=> L-Ornithine + Urea (R00551, EC 3.5.3.1). Catalysed by arginase: ARG1 (100860853), ARG2 (102171613).

Reaction sequence 2 (genes listed for only part of it)
Step 1: Ammonia => L-Glutamine. ATP + L-Glutamate + Ammonia <=> ADP + Orthophosphate + L-Glutamine (R00253, EC 6.3.1.2). Catalysed by glutamine synthetase: GLUL (102191069).
Step 2: L-Glutamine => Carbamoyl phosphate. 2 ATP + L-Glutamine + HCO3- + H2O <=> 2 ADP + Orthophosphate + L-Glutamate + Carbamoyl phosphate (R00575, EC 6.3.5.5). Catalysed by carbamoyl-phosphate synthase / aspartate carbamoyltransferase / dihydroorotase: CAD (102179779).
Step 3: Carbamoyl phosphate => L-Citrulline. Reaction R01398 (OTC), as in step 2 of reaction sequence 1.
Step 4: L-Citrulline => N-(L-Arginino)succinate. Reaction R01954 (ASS1), as in step 3 of reaction sequence 1.
Step 5: N-(L-Arginino)succinate => L-Arginine. Reaction R01086 (ASL), as in step 4 of reaction sequence 1.
Step 6: L-Arginine => CO2 + Ammonia. Reaction R13308. No gene is listed for this step.

Further reactions
  L-Glutamate => N-Acetyl-L-glutamate. Acetyl-CoA + L-Glutamate <=> CoA + N-Acetyl-L-glutamate (R00259, EC 2.3.1.1). Catalysed by N-acetylglutamate synthase: NAGS (102185952).
  N-Acetylornithine => L-Ornithine. N-Acetylornithine + H2O <=> Acetate + L-Ornithine (R00669, EC 3.5.1.14). Catalysed by aminoacylase: ACY1 (102173979).
  L-Glutamate <=> Ammonia. L-Glutamate + NAD+ + H2O <=> 2-Oxoglutarate + Ammonia + NADH + H+ (R00243, EC 1.4.1.3). Catalysed by glutamate dehydrogenase (NAD(P)+): GLUD1 (102173716).
  L-Glutamate <=> Ammonia. L-Glutamate + NADP+ + H2O <=> 2-Oxoglutarate + Ammonia + NADPH + H+ (R00248, EC 1.4.1.3). Catalysed by glutamate dehydrogenase (NAD(P)+): GLUD1.
  L-Arginine <=> L-Citrulline. 2 L-Arginine + 4 Oxygen + 3 NADPH + 3 H+ <=> 2 Nitric oxide + 2 L-Citrulline + 3 NADP+ + 4 H2O (R00557, EC 1.14.13.39). Catalysed by nitric-oxide synthase, brain: NOS1 (102185490); nitric-oxide synthase, inducible: NOS2 (100860742); nitric-oxide synthase, endothelial: NOS3 (102185338).
  L-Glutamine => Ammonia. L-Glutamine + H2O <=> L-Glutamate + Ammonia (R00256, EC 3.5.1.2, 6.3.5.5). Catalysed by glutaminase: GLS2 (102188116), GLS (102188907); carbamoyl-phosphate synthase / aspartate carbamoyltransferase / dihydroorotase: CAD.
  2-Oxoglutarate => L-Glutamate. L-Alanine + 2-Oxoglutarate <=> Pyruvate + L-Glutamate (R00258, EC 2.6.1.2). Catalysed by alanine transaminase: GPT2 (102173681), GPT (102175221).
  2-Oxoglutarate => L-Glutamate. L-Aspartate + 2-Oxoglutarate <=> Oxaloacetate + L-Glutamate (R00355, EC 2.6.1.1). Catalysed by aspartate aminotransferase, cytoplasmic: GOT1 (100861063), GOT1L1 (102186370); aspartate aminotransferase, mitochondrial: GOT2 (102168850).

Name of this pathway: Arginine biosynthesis - Capra hircus (goat)
KEGG pathway chx00220
Class: Metabolism > Amino acid metabolism

Modules complete in this genome
  Urea cycle (M00029)
  Arginine biosynthesis, ornithine => arginine (M00844)
